Organism: Oropetium thomaeum
Source: MapMan bin assignment (PLAZA 5.0)

Genes assigned to this bin (3):
- Ot_Chr2_gn32104
- Ot_Chr3_g25759
- Ot_Chr6_g08906

MapMan bin: Chromatin organisation > histone chaperone activities > CAF1 histone chaperone complex > component CAF1c/MSI
Identifier: 12.2.1.3
Parent bin: Chromatin organisation > histone chaperone activities > CAF1 histone chaperone complex
